NAD/NADH phosphorylation and dephosphorylation

Organism: Beta vulgaris subsp. vulgaris
Source: SugarbeetCyc enzyme list, placed on PMN pathways by enzyme name (computationally predicted pathway/genome database)

Reactions in order:
1. NAD+ + NADPH <=> NADH + NADP+ (EC 1.6.1.2, 1.6.1.1, 1.6.1.3; PYRNUTRANSHYDROGEN-RXN)
   no enzyme is linked to this step in the database
   follows step 3
2. NAD+ + ATP => H+ + NADP+ + ADP (EC 2.7.1, 2.7.1.23; NAD-KIN-RXN)
   enzyme: NAD kinase, encoded by BV4_073070_MTFW, BV4_084970_FJYR, BV1_010090_TQPZ, BV_042240_AXMZ
   follows step 3
3. NADP+ + H2O => NAD+ + phosphate (EC 3.1.3.108; RXN-5822; location: periplasm (sensu Gram-negative Bacteria), cytosol)
   no enzyme is linked to this step in the database
   follows step 1
4. 4 H+ [out] + NAD+ [in] + a ubiquinol <=> 5 H+ [in] + NADH [in] + a ubiquinone (EC 7.1.1.2; NADH-DEHYDROG-A-RXN; location: inner membrane (sensu Gram-negative Bacteria))
   enzyme: NADH:ubiquinone oxidoreductase (H+-transporting), encoded by BV7_156610_UUER, BV7_163320_IIFX, BV7_166550_ODHM, BV7_176000_QIRP, BV7_180260_PUIC, BV7_180310_XFIT, BV8_186510_TRNW, BV9_208800_CUQX, BV9_217480_NSKZ, BV4_088430_PUQH, BV4_089980_TAIO, BV1_014940_GQHM, BV_002680_MGWX, BV4_097360_YEFJ, BV2_033350_CYAS, BV_009540_UOSI, BV2_035740_UXEE, BV_009980_PASQ, BV_010090_EUNY, BV_010440_XPWN, BV_010460_FKHT, BV_011070_QNCT, BV_011080_RGNN, BV_012300_YHFX, BV2_041660_NCAK, BV2_041670_DMMN, BV2_041680_WKQR, BV2_041840_KCEA, BV2_041860_JRMT, BV5_108370_JYYY, BV2_047020_KQDT, BV2_047050_SKJE, BV5_110890_SXXM, BV5_111320_UOKG, BV3_049960_ERZQ, BV_029410_TCIG, BV3_056850_DWAK, BV3_060930_ONFE, BV_034690_XGJI, BV5_120280_WXKZ, BV_042200_YHAK, BV5_124630_JPSZ, BV5_124780_EJZG, BV6_129090_PQTS, BV6_129100_SYAY, BV6_131700_QCYI, BV6_151270_IOYC
   enzyme: NADH:ubiquinone oxidoreductase, encoded by BV7_164230_FEXX, BV7_167330_WPYY, BV7_171940_CKXI, BV8_181570_DRQN, BV8_199640_CEWG, BV9_207550_SWFH, BV4_078310_QZZG, BV_009530_ZJEO, BV5_103790_ETSZ
5. NADH + ATP => H+ + NADPH + ADP (EC 2.7.1, 2.7.1.86; NADH-KINASE-RXN)
   no enzyme is linked to this step in the database
   follows step 6
6. NADPH + H2O => NADH + phosphate (EC 3.1.3; RXN-7703)
   no enzyme is linked to this step in the database
   follows step 4

Genes (60): BV4_073070_MTFW, BV4_084970_FJYR, BV1_010090_TQPZ, BV_042240_AXMZ, BV7_156610_UUER, BV7_164230_FEXX, BV7_163320_IIFX, BV7_166550_ODHM, BV7_167330_WPYY, BV7_171940_CKXI, BV7_176000_QIRP, BV7_180260_PUIC, BV7_180310_XFIT, BV8_181570_DRQN, BV8_186510_TRNW, BV8_199640_CEWG, BV9_207550_SWFH, BV9_208800_CUQX, BV4_078310_QZZG, BV9_217480_NSKZ, BV4_088430_PUQH, BV4_089980_TAIO, BV1_014940_GQHM, BV_002680_MGWX, BV4_097360_YEFJ, BV2_033350_CYAS, BV_009530_ZJEO, BV_009540_UOSI, BV2_035740_UXEE, BV_009980_PASQ, BV_010090_EUNY, BV_010440_XPWN, BV_010460_FKHT, BV_011070_QNCT, BV_011080_RGNN, BV5_103790_ETSZ, BV_012300_YHFX, BV2_041660_NCAK, BV2_041670_DMMN, BV2_041680_WKQR, BV2_041840_KCEA, BV2_041860_JRMT, BV5_108370_JYYY, BV2_047020_KQDT, BV2_047050_SKJE, BV5_110890_SXXM, BV5_111320_UOKG, BV3_049960_ERZQ, BV_029410_TCIG, BV3_056850_DWAK, BV3_060930_ONFE, BV_034690_XGJI, BV5_120280_WXKZ, BV_042200_YHAK, BV5_124630_JPSZ, BV5_124780_EJZG, BV6_129090_PQTS, BV6_129100_SYAY, BV6_131700_QCYI, BV6_151270_IOYC

Identifier: PWY-5083
Pathway class: NAD Metabolism
Linked pathways: NAD+ -> NAD de novo biosynthesis I (from aspartate)
Evidence in the reference record: computational

Summary (from the reference record of this pathway):
General Background The pyridine nucleotides coenzymes NAD and NADP are omnipresent in all living organisms and are involved in a vast amount of reactions with an enormous variety of corresponding enzymes (>17% of all classified enzymes). The majority of these enzymes exhibit absolute stereospecificity, and use the coenzymes as acceptors for a hydride ion (H-) or an equivalent thereof originating from the reaction substrate. In most cases there is a specific interaction between the enzyme and the coenzyme, causing a change in the coenzyme stereochemistry. Based on this fact the pyridine nucleotide coenzymes are sometimes referred to as "cosubstrates" [PMID 3157549]. The dynamics and regulative aspects of both phosphorylation and desphosphorylation of NAD and NADH are not well understood. Whereas the importance of e.g. NAD(H) and NADP(H) is obvious through their close involvement in energy metabolism and reductive biosynthesis, their interconversion and the role of some of the participating enzymes requires further research. About This Pathway NAD kinases are found in all organisms indicating a crucial role for this enzyme. The enzymes have been discussed in the context of maintaining a physiological balance of reactive oxygen species (ROS) generated in mitochondria [PMID 15247403], where significant changes in the NADP+/NAD+ ratio arte observed upon oxidative stress [PMID 11337409]. On the other side a novel NADH kinase has been identified in Arabidopsis which is not associated with mitochondria and related metabolic processes. This NADH kinase has been discussed in connection with an increased metabolic flexibility of nicotinamide metabolism by uncoupling NADP+ synthesis from the redox status of the corresponding pool. However, further research is required to precisely describe its physiological role in the cell [PMID 15347288]. The interconversion of NAD+ to NAD(H) can be performed by two enzymes that are included in this pathway, the NAD(P) transhydrogenase (E.C. 1.6.1.1) where another pyridine nucleotide redox carrier is the acceptor of the hydride ion [PMID 10548498], and the NADH-ubiquinone oxidoreductase (E.C. 1.6.5.3), (also referred to as complex I), which couples oxidation of NAD(H) to the reduction of ubiquinone (and vice versa) [PMID 12837548]. The hydrolysis of NADP and NADPH in plants is carried out by corresponding phosphatases in dependence on the plant developmental stages and metabolic requirements. The NADP phosphatase activity correlates with the dormancy state of Avena sativa caryopses being involved in the maintenance of steady ratios of NADP and NADPH during seed imbibition, in spite of likewise increased NAD kinase activities [PMID 10944152]. While all of the processes and reactions mentioned so far are universal, the last two enzymes in this pathway have been described only in certain eukaryotic organisms. NADH kinase has been described only in green plants and several yeast species [PMID 15347288, 642063, 642066], and NADPH phosphatase was described only in Zea mays [PMID 16658848].
